Pathway: Alanine, aspartate and glutamate metabolism - Saccharothrix sp. 6-C
KEGG pathway sacx00250
Organism: Saccharothrix sp. 6-C (Prokaryotes > Bacteria > Actinomycetota > Saccharothrix)
Projected from a reference pathway through KEGG orthologs, so not all of it need apply to this organism.
Only part of this genome's gene assignments is listed here.
Class: Metabolism > Amino acid metabolism

## GABA (gamma-Aminobutyrate) shunt (module M00027, partly present)
Step 1: L-Glutamate => 4-Aminobutanoate. L-Glutamate <=> 4-Aminobutanoate + CO2 (R00261, EC 4.1.1.15). Catalysed by glutamate decarboxylase: IOD16_19180.
Step 2: 4-Aminobutanoate <=> Succinate semialdehyde. 4-Aminobutanoate + 2-Oxoglutarate <=> Succinate semialdehyde + L-Glutamate (R01648, EC 2.6.1.19). Catalysed by 4-aminobutyrate aminotransferase / (S)-3-amino-2-methylpropionate transaminase / 5-aminovalerate transaminase: gabT (IOD16_24680).
Step 3: Succinate semialdehyde => Succinate. Reaction R00713 or R00714.

## Further reactions
* L-Glutamate <=> Ammonia + 2-Oxoglutarate. L-Glutamate + NADP+ + H2O <=> 2-Oxoglutarate + Ammonia + NADPH + H+ (R00248, EC 1.4.1.13). Catalysed by glutamate synthase (NADPH) large chain: gltB (IOD16_20960), gltB (IOD16_28180).
* L-Glutamine + 2-Oxoglutarate => L-Glutamate. 2 L-Glutamate + NADP+ <=> L-Glutamine + 2-Oxoglutarate + NADPH + H+ (R00114, EC 1.4.1.13). Catalysed by glutamate synthase (NADPH) large chain: gltB.
* L-Glutamate => L-Glutamine. ATP + L-Glutamate + Ammonia <=> ADP + Orthophosphate + L-Glutamine (R00253, EC 6.3.1.2). Catalysed by glutamine synthetase: IOD16_02045.
* L-Glutamine => Ammonia + L-Glutamate. L-Glutamine + H2O <=> L-Glutamate + Ammonia (R00256, EC 3.5.1.2, 6.3.5.5). Catalysed by carbamoyl-phosphate synthase large subunit: carB (IOD16_25385); carbamoyl-phosphate synthase small subunit: carA (IOD16_25390); phosphoribosylformylglycinamidine synthase subunit PurQ / glutaminase: purQ (IOD16_35315).
* L-Glutamine => Carbamoyl phosphate. 2 ATP + L-Glutamine + HCO3- + H2O <=> 2 ADP + Orthophosphate + L-Glutamate + Carbamoyl phosphate (R00575, EC 6.3.5.5). Catalysed by carbamoyl-phosphate synthase large subunit: carB; carbamoyl-phosphate synthase small subunit: carA.
* (S)-1-Pyrroline-5-carboxylate <=> L-Glutamate. (S)-1-Pyrroline-5-carboxylate + NAD+ + 2 H2O <=> L-Glutamate + NADH + H+ (R00707, EC 1.2.1.88). Catalysed by 1-pyrroline-5-carboxylate dehydrogenase: pruA (IOD16_03375).
* (S)-1-Pyrroline-5-carboxylate <=> L-Glutamate. (S)-1-Pyrroline-5-carboxylate + NADP+ + 2 H2O <=> L-Glutamate + NADPH + H+ (R00708, EC 1.2.1.88). Catalysed by 1-pyrroline-5-carboxylate dehydrogenase: pruA.
* Pyruvate => L-Alanine. L-Alanine + NAD+ + H2O <=> Pyruvate + Ammonia + NADH + H+ (R00396, EC 1.4.1.1). Catalysed by alanine dehydrogenase: ald (IOD16_31720).
* L-Aspartate <=> L-Asparagine. ATP + L-Aspartate + L-Glutamine + H2O <=> AMP + Diphosphate + L-Asparagine + L-Glutamate (R00578, EC 6.3.5.4). Catalysed by asparagine synthase (glutamine-hydrolysing): asnB (IOD16_04880).
* L-Aspartate => N-(L-Arginino)succinate. ATP + L-Citrulline + L-Aspartate <=> AMP + Diphosphate + N-(L-Arginino)succinate (R01954, EC 6.3.4.5). Catalysed by argininosuccinate synthase: argG (IOD16_21830).
* N-(L-Arginino)succinate => Fumarate. N-(L-Arginino)succinate <=> Fumarate + L-Arginine (R01086, EC 4.3.2.1). Catalysed by argininosuccinate lyase: argH (IOD16_26860).
